L-methionine biosynthesis via de novo pathway in Melanomma pulvis-pyrius CBS 109.77

Class: Amino-acid biosynthesis. Proteins placed by automatic annotation (unreviewed entries).

Sub-pathway: L-homoserine from L-aspartate
Step 2 of 3: aspartate-semialdehyde dehydrogenase (EC 1.2.1.11). Genes: K505DRAFT_251910 (A0A6A6X1T5)
  L-aspartate 4-semialdehyde + phosphate + NADP(+) = 4-phospho-L-aspartate + NADPH + H(+) [RHEA:24284]
Step 3 of 3: homoserine dehydrogenase (EC 1.1.1.3). Genes: K505DRAFT_265486 (A0A6A6XVI0)
  L-homoserine + NADP(+) = L-aspartate 4-semialdehyde + NADPH + H(+) [RHEA:15761]

Not placed at a step:
Other members. Genes: K505DRAFT_359275 (A0A6A6XJ68)
